Fatty acid beta-oxidation in Glacieibacterium arshaanense

Class: Lipid metabolism. Proteins placed by automatic annotation (unreviewed entries).

Member: 3-hydroxyacyl-CoA dehydrogenase (EC 1.1.1.35). Genes: EUV02_00945 (A0A4Y9EQZ5), EUV02_04515 (A0A4Y9ES39)
  a (3S)-3-hydroxyacyl-CoA + NAD(+) = a 3-oxoacyl-CoA + NADH + H(+) [RHEA:22432]
Other members. Genes: EUV02_08495 (A0A4Y9ENN6)
